# Galactose metabolism - Nostoc sphaeroides
KEGG pathway nsh00052
Organism: Nostoc sphaeroides (Prokaryotes > Bacteria > Cyanobacteriota > Nostoc)
The steps and any description are KEGG's general ones. This genome's genes are matched to them by orthology.
Class: Metabolism > Carbohydrate metabolism

UDP-Gal biosynthesis, Gal => UDP-Gal (module M00554, complete in this genome)
1) alpha-D-Galactose => alpha-D-Galactose 1-phosphate. ATP + alpha-D-Galactose <=> ADP + alpha-D-Galactose 1-phosphate (R01092, EC 2.7.1.6). Catalysed by galactokinase: GXM_06648.
2) alpha-D-Galactose 1-phosphate <=> UDP-alpha-D-galactose. UDP-glucose + alpha-D-Galactose 1-phosphate <=> D-Glucose 1-phosphate + UDP-alpha-D-galactose (R00955, EC 2.7.7.12). Catalysed by UDPglucose--hexose-1-phosphate uridylyltransferase: GXM_06644.

UDP-Galf biosynthesis, UDP-Glc => UDP-Galf (module M01004, complete in this genome)
1) UDP-glucose <=> UDP-alpha-D-galactose (R00291, EC 5.1.3.2). Catalysed by UDP-glucose 4-epimerase: GXM_00735, GXM_02812, GXM_07832, GXM_06780.
2) UDP-alpha-D-galactose <=> UDP-alpha-D-galactofuranose (R00505, EC 5.4.99.9). Catalysed by UDP-galactopyranose mutase: GXM_07903, GXM_06637.

Further reactions
- D-Tagatose 6-phosphate <=> D-Tagatose 1,6-bisphosphate. D-Tagatose 6-phosphate + ATP <=> D-Tagatose 1,6-bisphosphate + ADP (R03236, EC 2.7.1.11). Catalysed by ATP-dependent phosphofructokinase / diphosphate-dependent phosphofructokinase: GXM_01918, GXM_09278.
- alpha-D-Glucose <=> alpha-D-Glucose 6-phosphate. ATP + alpha-D-Glucose <=> ADP + alpha-D-Glucose 6-phosphate (R01786, EC 2.7.1.2). Catalysed by glucokinase: GXM_02538; glucokinase: GXM_00944, GXM_00609.
- Sucrose => D-Glucose + D-Fructose. Sucrose + H2O <=> D-Fructose + D-Glucose (R00801, EC 3.2.1.20). Catalysed by alpha-glucosidase: GXM_00275.
- D-Glucose 1-phosphate <=> UDP-glucose. UTP + D-Glucose 1-phosphate <=> Diphosphate + UDP-glucose (R00289, EC 2.7.7.9). Catalysed by UTP--glucose-1-phosphate uridylyltransferase: GXM_00656.
- D-Glucose 1-phosphate <=> alpha-D-Glucose 6-phosphate (R00959, EC 5.4.2.2). Catalysed by phosphoglucomutase: GXM_08046.

Modules complete in this genome
- UDP-Gal biosynthesis, Gal => UDP-Gal (M00554)
- UDP-Galf biosynthesis, UDP-Glc => UDP-Galf (M01004)
